Peptidoglycan biosynthesis in Vescimonas fastidiosa

Class: Cell wall biogenesis. Proteins placed by automatic annotation (unreviewed entries).

Member: D-alanine--D-alanine ligase (EC 6.3.2.4). Genes: ddlA (MM35RIKEN_11860, A0A810PT75)
  2 D-alanine + ATP = D-alanyl-D-alanine + ADP + phosphate + H(+) [RHEA:11224]
Member: UDP-N-acetylmuramate dehydrogenase (EC 1.3.1.98). Genes: murB (MM35RIKEN_05810, A0A810PND8)
  UDP-N-acetyl-alpha-D-muramate + NADP(+) = UDP-N-acetyl-3-O-(1-carboxyvinyl)-alpha-D-glucosamine + NADPH + H(+) [RHEA:12248]
Member: glutamate racemase (EC 5.1.1.3). Genes: murI (MM35RIKEN_18880, A0A810Q1I7)
  L-glutamate = D-glutamate [RHEA:12813]
Member: UDP-N-acetylmuramoyl-L-alanine--D-glutamate ligase (EC 6.3.2.9). Genes: murD (MM35RIKEN_06710, A0A810PNQ5)
  UDP-N-acetyl-alpha-D-muramoyl-L-alanine + D-glutamate + ATP = UDP-N-acetyl-alpha-D-muramoyl-L-alanyl-D-glutamate + ADP + phosphate + H(+) [RHEA:16429]
Member: UDP-N-acetylglucosamine 1-carboxyvinyltransferase (EC 2.5.1.7). Genes: murAB (MM35RIKEN_00460, A0A810PPC4), murA (MM35RIKEN_01050, A0A810PZJ9)
  phosphoenolpyruvate + UDP-N-acetyl-alpha-D-glucosamine = UDP-N-acetyl-3-O-(1-carboxyvinyl)-alpha-D-glucosamine + phosphate [RHEA:18681]
Member: UDP-N-acetylmuramate--L-alanine ligase (EC 6.3.2.8). Genes: murC (MM35RIKEN_06620, A0A810PR74)
  UDP-N-acetyl-alpha-D-muramate + L-alanine + ATP = UDP-N-acetyl-alpha-D-muramoyl-L-alanine + ADP + phosphate + H(+) [RHEA:23372]
Member: UDP-N-acetylmuramoyl-L-alanyl-D-glutamate--2,6-diaminopimelate ligase (EC 6.3.2.13). Genes: murE (MM35RIKEN_01010, A0A810PLM4)
  UDP-N-acetyl-alpha-D-muramoyl-L-alanyl-D-glutamate + meso-2,6-diaminopimelate + ATP = UDP-N-acetyl-alpha-D-muramoyl-L-alanyl-gamma-D-glutamyl-meso-2,6-diaminopimelate + ADP + phosphate + H(+) [RHEA:23676]
Member: peptidoglycan glycosyltransferase (EC 2.4.99.28). Genes: MM35RIKEN_07570 (A0A810PWF9)
  [GlcNAc-(1->4)-Mur2Ac(oyl-L-Ala-gamma-D-Glu-L-Lys-D-Ala-D-Ala)](n)-di-trans,octa-cis-undecaprenyl diphosphate + beta-D-GlcNAc-(1->4)-Mur2Ac(oyl-L-Ala-gamma-D-Glu-L-Lys-D-Ala-D-Ala)-di-trans,octa-cis-undecaprenyl diphosphate = [GlcNAc-(1->4)-Mur2Ac(oyl-L-Ala-gamma-D-Glu-L-Lys-D-Ala-D-Ala)](n+1)-di-trans,octa-cis-undecaprenyl diphosphate + di-trans,octa-cis-undecaprenyl diphosphate + H(+) [RHEA:23708]
Member: UDP-N-acetylmuramoyl-tripeptide--D-alanyl-D-alanine ligase (EC 6.3.2.10). Genes: murF (MM35RIKEN_11850, A0A810Q2J2)
  D-alanyl-D-alanine + UDP-N-acetyl-alpha-D-muramoyl-L-alanyl-gamma-D-glutamyl-meso-2,6-diaminopimelate + ATP = UDP-N-acetyl-alpha-D-muramoyl-L-alanyl-gamma-D-glutamyl-meso-2,6-diaminopimeloyl-D-alanyl-D-alanine + ADP + phosphate + H(+) [RHEA:28374]
Member: phospho-N-acetylmuramoyl-pentapeptide-transferase (EC 2.7.8.13). Genes: mraY (MM35RIKEN_01020, A0A810PP97)
  UDP-N-acetyl-alpha-D-muramoyl-L-alanyl-gamma-D-glutamyl-meso-2,6-diaminopimeloyl-D-alanyl-D-alanine + di-trans,octa-cis-undecaprenyl phosphate = di-trans,octa-cis-undecaprenyl diphospho-N-acetyl-alpha-D-muramoyl-L-alanyl-D-glutamyl-meso-2,6-diaminopimeloyl-D-alanyl-D-alanine + UMP [RHEA:28386]
Member: undecaprenyldiphospho-muramoylpentapeptide beta-N-acetylglucosaminyltransferase (EC 2.4.1.227). Genes: murG (MM35RIKEN_01040, A0A810PUW2)
  di-trans,octa-cis-undecaprenyl diphospho-N-acetyl-alpha-D-muramoyl-L-alanyl-D-glutamyl-meso-2,6-diaminopimeloyl-D-alanyl-D-alanine + UDP-N-acetyl-alpha-D-glucosamine = di-trans,octa-cis-undecaprenyl diphospho-[N-acetyl-alpha-D-glucosaminyl-(1->4)]-N-acetyl-alpha-D-muramoyl-L-alanyl-D-glutamyl-meso-2,6-diaminopimeloyl-D-alanyl-D-alanine + UDP + H(+) [RHEA:31227]
Member: lipid II isoglutaminyl synthase (glutamine-hydrolyzing) (EC 6.3.5.13). Genes: murT (MM35RIKEN_15580, A0A810Q0C8)
  beta-D-GlcNAc-(1->4)-Mur2Ac(oyl-L-Ala-gamma-D-Glu-L-Lys-D-Ala-D-Ala)-di-trans,octa-cis-undecaprenyl diphosphate + L-glutamine + ATP + H2O = beta-D-GlcNAc-(1->4)-Mur2Ac(oyl-L-Ala-D-isoglutaminyl-L-Lys-D-Ala-D-Ala)-di-trans,octa-cis-undecaprenyl diphosphate + L-glutamate + ADP + phosphate + H(+) [RHEA:57928]
  beta-D-GlcNAc-(1->4)-Mur2Ac(oyl-L-Ala-gamma-D-O-P-Glu-L-Lys-D-Ala-D-Ala)-di-trans,octa-cis-undecaprenyl diphosphate + NH4(+) = beta-D-GlcNAc-(1->4)-Mur2Ac(oyl-L-Ala-D-isoglutaminyl-L-Lys-D-Ala-D-Ala)-di-trans,octa-cis-undecaprenyl diphosphate + phosphate + H(+) [RHEA:57932]
  beta-D-GlcNAc-(1->4)-Mur2Ac(oyl-L-Ala-gamma-D-Glu-L-Lys-D-Ala-D-Ala)-di-trans,octa-cis-undecaprenyl diphosphate + ATP = beta-D-GlcNAc-(1->4)-Mur2Ac(oyl-L-Ala-gamma-D-O-P-Glu-L-Lys-D-Ala-D-Ala)-di-trans,octa-cis-undecaprenyl diphosphate + ADP [RHEA:59488]
Other members. Genes: dacF (MM35RIKEN_05060, A0A810PQW7), dacF (MM35RIKEN_19820, A0A810PVT0), murE2 (MM35RIKEN_21040, A0A810Q0Z2)
